L-kynurenine degradation in Pararhodobacter aggregans

Class: Amino-acid degradation. Proteins placed by automatic annotation (unreviewed entries).

Sub-pathway: L-alanine and anthranilate from L-kynurenine
Step 1 of 1: kynureninase (EC 3.7.1.3). Genes: kynU (DDE23_14875, A0A2T7UQF7)
  3-hydroxy-L-kynurenine + H2O = 3-hydroxyanthranilate + L-alanine + H(+) [RHEA:25143]
  L-kynurenine + H2O = anthranilate + L-alanine + H(+) [RHEA:16813]
